One subsystem of 319707.12 (emmamglass/ProbioticsAndWomensHealth), a genome-scale metabolic model of Mycolicibacterium aubagnense: 5 reactions and 47 genes.
The model file names no subsystems; reactions are grouped by the subsystem or pathway that their identifiers have in BiGG, VMH, KEGG or MetaCyc, so a group may be only a fragment of its pathway.
The model names genes by KEGG entries, such as brw:GOP56_10450. These are probably homologs, not this organism's own genes.

1. rxn07573, EC 1.1.1.-
   3-Oxostearoyl-CoA + NADPH + H+ <-> 3-Hydroxystearoyl-CoA + NADP  (cytosol)
   Genes: brw:GOP56_10450 or mgro:FZ046_08015 or rrz:CS378_14535 or halq:Hrr1229_002680 or mdx:BTO20_30805 or mgro:FZ046_08265 or amd:AMED_4941 or hyd:PK28_12365 or elg:BH714_01740 or svi:Svir_16790 or mhas:MHAS_00821 or ssan:NX02_03085 or msa:Mycsm_06301 or mkn:MKAN_15770 or tsa:AciPR4_0689 or msa:Mycsm_04531 or bfm:BP422_06270 or cum:NI26_05820 or cyt:cce_2748 or maad:AZF01_10395 or apre:CNX65_20595 or salf:SMD44_01084 or osg:BST96_13810 or cox:E0W60_28725 or ndk:I601_3219 or myv:G155_26330 or mye:AB431_13245 or shum:STHU_50590 or riv:Riv7116_5337 or shv:AAT16_01780 or dwd:DSCW_59070 or lcv:FBA2_05595 or phs:C2L64_40505 or nml:Namu_1537 or rer:RER_51740 or tbi:Tbis_2524 or ndk:I601_0570 or sma:SAVERM_2370 or svc:STVA_50930 or hqi:H9L05_06265 or rrd:RradSPS_2980 or myn:MyAD_09905 or hda:BB347_11225 or msa:Mycsm_05052

2. rxn07725, EC 4.2.1.-
   (6Z,9Z,12Z,15Z,18Z,21Z)-3-Hydroxytetracosahexa-6,9,12,15,18,21- enoyl-CoA <-> H2O + (2E,6Z,9Z,12Z,15Z,18Z,21Z)-Tetracosahepta-2,6,9,12,15,18,21-enoyl- CoA  (cytosol)
   Genes: mft:XA26_11260

3. rxn07724, EC 1.3.3.6
   (2E,6Z,9Z,12Z,15Z,18Z,21Z)-Tetracosahepta-2,6,9,12,15,18,21-enoyl- CoA + FADH2 -> (6Z,9Z,12Z,15Z,18Z,21Z)-Tetracosahexaenoyl-CoA + FAD  (cytosol)
   Genes: cdo:CDOO_09020 or mphl:MPHLCCUG_03447

4. rxn07741, EC 4.2.1.-
   (6Z,9Z,12Z,15Z,18Z)-3-Hydroxytetracosapenta-6,9,12,15,18-enoyl-CoA <-> H2O + (2E,6Z,9Z,12Z,15Z,18Z)-Tetracosahexa-2,6,9,12,15,18-enoyl-CoA  (cytosol)
   Genes: mft:XA26_11260

5. rxn07740, EC 1.3.3.6
   (2E,6Z,9Z,12Z,15Z,18Z)-Tetracosahexa-2,6,9,12,15,18-enoyl-CoA + FADH2 -> (6Z,9Z,12Z,15Z,18Z)-Tetracosapentaenoyl-CoA + FAD  (cytosol)
   Genes: cdo:CDOO_09020 or mphl:MPHLCCUG_03447

Subsystem: Biosynthesis of unsaturated fatty acids